Organism: Synechococcus elongatus PCC 6301. Proteins placed by automatic annotation (unreviewed entries).

Sub-pathway: L-threonine from L-aspartate
Step 1 of 5: aspartate kinase (EC 2.7.2.4). Genes: lysC (syc0544_d, A0A0H3K0I5)
  L-aspartate + ATP = 4-phospho-L-aspartate + ADP [RHEA:23776]
Step 2 of 5: aspartate-semialdehyde dehydrogenase (EC 1.2.1.11). Genes: asd (syc2246_d, A0A0H3KCB7)
  L-aspartate 4-semialdehyde + phosphate + NADP(+) = 4-phospho-L-aspartate + NADPH + H(+) [RHEA:24284]
Step 3 of 5: homoserine dehydrogenase (EC 1.1.1.3). Genes: thrA (syc2003_c, A0A0H3K4L0)
  L-homoserine + NADP(+) = L-aspartate 4-semialdehyde + NADPH + H(+) [RHEA:15761]
Step 5 of 5: threonine synthase (EC 4.2.3.1). Genes: thrC (syc1498_c, A0A0H3K3A2)
  O-phospho-L-homoserine + H2O = L-threonine + phosphate [RHEA:10840]

Pathway: L-threonine biosynthesis (amino-acid biosynthesis) in Synechococcus elongatus PCC 6301.
